Tetrahydrofolate biosynthesis in Streptomyces dangxiongensis

Class: Cofactor biosynthesis. Proteins placed by automatic annotation (unreviewed entries).

Sub-pathway: 2-amino-4-hydroxy-6-hydroxymethyl-7,8-dihydropteridine diphosphate from 7,8-dihydroneopterin triphosphate
Step 3 of 4: dihydroneopterin aldolase (EC 4.1.2.25). Genes: folB (D9753_15605, A0A3G2JD46)
  7,8-dihydroneopterin = 6-hydroxymethyl-7,8-dihydropterin + glycolaldehyde [RHEA:10540]
Step 4 of 4: 2-amino-4-hydroxy-6-hydroxymethyldihydropteridine diphosphokinase (EC 2.7.6.3). Genes: folK (D9753_15610, A0A3G2JFG4)
  6-hydroxymethyl-7,8-dihydropterin + ATP = (7,8-dihydropterin-6-yl)methyl diphosphate + AMP + H(+) [RHEA:11412]

Not placed at a step:
Other members. Genes: folP (D9753_12375, A0A3G2JB83)
